Organism: Arabidopsis thaliana
Source: MapMan bin assignment (PLAZA 5.0)

Genes assigned to this bin (162):
AGAL1, AGAL2, AT1G02460, AT1G05650, AT1G05660, AT1G09010, AT1G10640, AT1G19170, AT1G23460, AT1G30080, AT1G33220, AT1G48100, AT1G56710, AT1G60590, AT1G64760, AT1G65570, AT1G70500, AT1G77780, AT1G77790, AT1G80140, AT1G80170, AT2G04062, AT2G05790, AT2G16230, AT2G19440,
AT2G23900, AT2G26600, AT2G27500, AT2G39640, AT2G43860, AT2G43870, AT2G43880, AT2G43890, AT3G04010, AT3G06770, AT3G07320, AT3G07820, AT3G07830, AT3G07840, AT3G07850, AT3G14040, AT3G15720, AT3G15800, AT3G16850, AT3G23770, AT3G24330, AT3G26720, AT3G42950, AT3G46570, AT3G47000,
AT3G47010, AT3G47040, AT3G47050, AT3G48950, AT3G55430, AT3G55780, AT3G56310, AT3G57790, AT3G59850, AT3G61490, AT3G61810, AT3G62110, AT3G62710, AT4G01890, AT4G16260, AT4G17180, AT4G18180, AT4G18340, AT4G19720, AT4G19730, AT4G19740, AT4G19750, AT4G19760, AT4G19770, AT4G19800,
AT4G19820, AT4G23500, AT4G23820, AT4G26830, AT4G29360, AT4G31140, AT4G32370, AT4G32375, AT4G32380, AT4G33440, AT4G34480, AT4G35670, AT5G04885, AT5G11720, AT5G13980, AT5G17200, AT5G18220, AT5G20390, AT5G20560, AT5G20870, AT5G20940, AT5G20950, AT5G24318, AT5G27530, AT5G39910,
AT5G41870, AT5G42720, AT5G44830, AT5G44840, AT5G48140, AT5G49215, AT5G55180, AT5G56590, AT5G58090, AT5G58480, AT5G64790, AT5G66150, AT5G67460, ATA27, BETAG4, BG1, BG3, BG5, BGAL16, BGL2, BGLU1, BGLU10, BGLU11, BGLU12, BGLU13,
BGLU14, BGLU15, BGLU16, BGLU17, BGLU18, BGLU19, BGLU2, BGLU21, BGLU22, BGLU24, BGLU25, BGLU27, BGLU28, BGLU29, BGLU3, BGLU31, BGLU32, BGLU33, BGLU4, BGLU40, BGLU41, BGLU42, BGLU43, BGLU44, BGLU5,
BGLU6, BGLU7, BGLU8, BGLU9, ChiC, DIN2, FUC1, HGL1, MEE48, PEN2, PGA4, PYK10

MapMan bin: Enzyme classification > EC_3 hydrolases > EC_3.2 glycosylase
Identifier: 50.3.2
Parent bin: Enzyme classification > EC_3 hydrolases
